Type VI secretion system in Echinicola vietnamensis DSM 17526

Genome GCF_000325705.1 (Bacteroidota); 1 of 25 orthologous groups present.

- PAAR, Type VI secretion system tip component, contains N-terminal Pro-Ala-Ala-Arg (PAAR) domain (COG4104): ECHVI_RS17480 (WP_041738823.1, 96 aa)
Not found in this genome: TssA (COG3515), TssB (COG3516), TssC (COG3517), TssD (COG3157), TssE (COG3518), TssF (COG3519), TssG (COG3520), TssI (COG3501), TssJ (COG3521), TssK (COG3522), TssL (COG3455), TssM (COG3523), TssN (COG6047), TssO (COG6048), Fha1 (COG3456), TagF (COG3913), TagJ (COG4455), TagO (COG6040), Tai4 (COG6045), Tsi6 (COG6042), Tsi6 (COG6043), TsiV (COG6046), Tae4 (COG6044), VasL (COG6041)
